# Valine, leucine and isoleucine biosynthesis - Actinoalloteichus sp. GBA129-24
KEGG pathway acti00290
Organism: Actinoalloteichus sp. GBA129-24 (Prokaryotes > Bacteria > Actinomycetota > Actinoalloteichus)
Projected from a reference pathway through KEGG orthologs, so not all of it need apply to this organism.
Class: Metabolism > Amino acid metabolism

Valine/isoleucine biosynthesis, pyruvate => valine / 2-oxobutanoate => isoleucine (module M00019, complete in this genome)
1) Pyruvate => (S)-2-Acetolactate. (S)-2-Acetolactate + CO2 <=> 2 Pyruvate (R00226, EC 2.2.1.6). Catalysed by acetolactate synthase I/II/III large subunit: UA75_26525; acetolactate synthase I/III small subunit: UA75_26520.
2) (S)-2-Acetolactate <=> 3-Hydroxy-3-methyl-2-oxobutanoic acid (R05071, EC 1.1.1.86). Catalysed by ketol-acid reductoisomerase: UA75_26515.
3) 3-Hydroxy-3-methyl-2-oxobutanoic acid <=> (R)-2,3-Dihydroxy-3-methylbutanoate. (R)-2,3-Dihydroxy-3-methylbutanoate + NADP+ <=> 3-Hydroxy-3-methyl-2-oxobutanoic acid + NADPH + H+ (R04440, EC 1.1.1.86). Catalysed by ketol-acid reductoisomerase: UA75_26515.
Alternative to steps 2-3: (S)-2-Acetolactate => (R)-2,3-Dihydroxy-3-methylbutanoate. (R)-2,3-Dihydroxy-3-methylbutanoate + NADP+ <=> (S)-2-Acetolactate + NADPH + H+ (R04439, EC 1.1.1.86). Catalysed by ketol-acid reductoisomerase: UA75_26515.
4) (R)-2,3-Dihydroxy-3-methylbutanoate => 3-Methyl-2-oxobutanoic acid. (R)-2,3-Dihydroxy-3-methylbutanoate <=> 3-Methyl-2-oxobutanoic acid + H2O (R04441, EC 4.2.1.9). Catalysed by dihydroxy-acid dehydratase: UA75_26535.
5) 3-Methyl-2-oxobutanoic acid => L-Valine. L-Valine + 2-Oxoglutarate <=> 3-Methyl-2-oxobutanoic acid + L-Glutamate (R01214, EC 2.6.1.42). Catalysed by branched-chain amino acid aminotransferase: UA75_16645, UA75_25620.
6) New starting compound: 2-Oxobutanoate => (S)-2-Aceto-2-hydroxybutanoate. Pyruvate + 2-Oxobutanoate <=> (S)-2-Aceto-2-hydroxybutanoate + CO2 (R08648, EC 2.2.1.6). Catalysed by acetolactate synthase I/II/III large subunit: UA75_26525; acetolactate synthase I/III small subunit: UA75_26520.
7) (S)-2-Aceto-2-hydroxybutanoate <=> (R)-3-Hydroxy-3-methyl-2-oxopentanoate (R05069, EC 1.1.1.86). Catalysed by ketol-acid reductoisomerase: UA75_26515.
8) (R)-3-Hydroxy-3-methyl-2-oxopentanoate <=> (R)-2,3-Dihydroxy-3-methylpentanoate. (R)-2,3-Dihydroxy-3-methylpentanoate + NADP+ <=> (R)-3-Hydroxy-3-methyl-2-oxopentanoate + NADPH + H+ (R05068, EC 1.1.1.86). Catalysed by ketol-acid reductoisomerase: UA75_26515.
9) (R)-2,3-Dihydroxy-3-methylpentanoate => (S)-3-Methyl-2-oxopentanoic acid. (R)-2,3-Dihydroxy-3-methylpentanoate <=> (S)-3-Methyl-2-oxopentanoic acid + H2O (R05070, EC 4.2.1.9). Catalysed by dihydroxy-acid dehydratase: UA75_26535.
10) (S)-3-Methyl-2-oxopentanoic acid => L-Isoleucine. L-Isoleucine + 2-Oxoglutarate <=> (S)-3-Methyl-2-oxopentanoic acid + L-Glutamate (R02199, EC 2.6.1.42). Catalysed by branched-chain amino acid aminotransferase: UA75_16645, UA75_25620.

Leucine biosynthesis, 2-oxoisovalerate => 2-oxoisocaproate (module M00432, complete in this genome)
1) 3-Methyl-2-oxobutanoic acid + Acetyl-CoA => alpha-Isopropylmalate. alpha-Isopropylmalate + CoA <=> Acetyl-CoA + 3-Methyl-2-oxobutanoic acid + H2O (R01213, EC 2.3.3.13). Catalysed by 2-isopropylmalate synthase: UA75_01070, UA75_26490.
2) alpha-Isopropylmalate <=> (2R,3S)-3-Isopropylmalate. alpha-Isopropylmalate <=> 2-Isopropylmaleate + H2O (R03968, EC 4.2.1.33). Catalysed by 3-isopropylmalate/(R)-2-methylmalate dehydratase large subunit: UA75_26430; 3-isopropylmalate/(R)-2-methylmalate dehydratase small subunit: UA75_26425. Then: (2R,3S)-3-Isopropylmalate <=> 2-Isopropylmaleate + H2O (R04001, EC 4.2.1.33). Catalysed by 3-isopropylmalate/(R)-2-methylmalate dehydratase large subunit: UA75_26430; 3-isopropylmalate/(R)-2-methylmalate dehydratase small subunit: UA75_26425.
3) (2R,3S)-3-Isopropylmalate => 4-Methyl-2-oxopentanoate. (2R,3S)-3-Isopropylmalate + NAD+ <=> (2S)-2-Isopropyl-3-oxosuccinate + NADH + H+ (R04426, EC 1.1.1.85). Catalysed by 3-isopropylmalate dehydrogenase: UA75_26495. Then: 4-Methyl-2-oxopentanoate + CO2 <=> (2S)-2-Isopropyl-3-oxosuccinate (R01652). Non-enzymatic.

Isoleucine biosynthesis, pyruvate => 2-oxobutanoate (module M00535, partly present)
1) Pyruvate => (R)-2-Methylmalate. Reaction R07399. No gene is listed for this step.
2) (R)-2-Methylmalate => 2-Methylmaleate. (R)-2-Methylmalate <=> 2-Methylmaleate + H2O (R03896, EC 4.2.1.35). Catalysed by 3-isopropylmalate/(R)-2-methylmalate dehydratase large subunit: UA75_26430; 3-isopropylmalate/(R)-2-methylmalate dehydratase small subunit: UA75_26425.
3) 2-Methylmaleate => D-erythro-3-Methylmalate. 2-Methylmaleate + H2O <=> D-erythro-3-Methylmalate (R03898, EC 4.2.1.35). Catalysed by 3-isopropylmalate/(R)-2-methylmalate dehydratase large subunit: UA75_26430; 3-isopropylmalate/(R)-2-methylmalate dehydratase small subunit: UA75_26425.
4) D-erythro-3-Methylmalate => 2-Oxobutanoate. 2-Oxobutanoate + CO2 + NADH + H+ <=> D-erythro-3-Methylmalate + NAD+ (R00994, EC 1.1.1.85). Catalysed by 3-isopropylmalate dehydrogenase: UA75_26495.

Further reactions
L-Threonine => 2-Oxobutanoate. L-Threonine <=> 2-Oxobutanoate + Ammonia (R00996, EC 4.3.1.19). Catalysed by threonine dehydratase: UA75_04085, UA75_16650, UA75_26690.
L-Leucine <=> 4-Methyl-2-oxopentanoate. L-Leucine + 2-Oxoglutarate <=> 4-Methyl-2-oxopentanoate + L-Glutamate (R01090, EC 2.6.1.42). Catalysed by branched-chain amino acid aminotransferase: UA75_16645, UA75_25620.

Modules complete in this genome
Valine/isoleucine biosynthesis, pyruvate => valine / 2-oxobutanoate => isoleucine (M00019)
Isoleucine biosynthesis, threonine => 2-oxobutanoate => isoleucine (M00570)
Leucine biosynthesis, 2-oxoisovalerate => 2-oxoisocaproate (M00432)
